Photobacterium_phosphoreum_S17_bc13_testmultiplegenomes (TheMEMOLab/SalmonMicrobialGenomeAtlas_SMGA): Sulfur metabolism
Organism: Photobacterium phosphoreum
5 reactions and 10 genes.

reaction | equation | compartment | EC | gene rule | PMID
SADT2: Sulfate adenyltransferase | ATP + GTP + H2O + sulfate → 5-adenylyl sulfate(2-) + GDP + phosphate + Diphosphate | cytosol | 2.7.7.4 | Photobacterium_phosphoreum_S17_bc13__testmultiplegenomes.RAST.CDS.2331 and Photobacterium_phosphoreum_S17_bc13__testmultiplegenomes.RAST.CDS.2332 | -
SULR: sulfite reductase (NADPH2) | 3 H2O + Hydrogen sulfide + 3 NADP+ ⇌ 5 H+ + 3 NADPH + Sulfite | cytosol | 1.8.1.2 | Photobacterium_phosphoreum_S17_bc13__testmultiplegenomes.RAST.CDS.2319 and (Photobacterium_phosphoreum_S17_bc13__testmultiplegenomes.RAST.CDS.2320 or Photobacterium_phosphoreum_S17_bc13__testmultiplegenomes.RAST.CDS.2321) | -
THSFST: Thiosulfate Sulfurtransferase | hydrogen cyanide + thiosulfate(2-) ⇌ H+ + Sulfite + thiocyanate | cytosol | - | (Photobacterium_phosphoreum_S17_bc13__testmultiplegenomes.RAST.CDS.991 or Photobacterium_phosphoreum_S17_bc13__testmultiplegenomes.RAST.CDS.301) or Photobacterium_phosphoreum_S17_bc13__testmultiplegenomes.RAST.CDS.1927 | -
PAAMOR: AMP,sulfite:thioredoxin-disulfide oxidoreductase(adenosine-5-phosphosulfate-forming) | H2O + Phosphoadenosine phosphosulfate + Reduced thioredoxin → AMP + 2 H+ + phosphate + Sulfite + Oxidized thioredoxin | cytosol | - | Photobacterium_phosphoreum_S17_bc13__testmultiplegenomes.RAST.CDS.2322 | -
TRDRr: Thioredoxin reductase (EC 1.8.1.9) | H+ + NADPH + Oxidized thioredoxin ⇌ NADP+ + Reduced thioredoxin | cytosol | - | Photobacterium_phosphoreum_S17_bc13__testmultiplegenomes.RAST.CDS.1080 | -

Genes: Photobacterium_phosphoreum_S17_bc13__testmultiplegenomes.RAST.CDS.2322, Photobacterium_phosphoreum_S17_bc13__testmultiplegenomes.RAST.CDS.2331, Photobacterium_phosphoreum_S17_bc13__testmultiplegenomes.RAST.CDS.2332, Photobacterium_phosphoreum_S17_bc13__testmultiplegenomes.RAST.CDS.2319, Photobacterium_phosphoreum_S17_bc13__testmultiplegenomes.RAST.CDS.2320, Photobacterium_phosphoreum_S17_bc13__testmultiplegenomes.RAST.CDS.2321, Photobacterium_phosphoreum_S17_bc13__testmultiplegenomes.RAST.CDS.991, Photobacterium_phosphoreum_S17_bc13__testmultiplegenomes.RAST.CDS.301, Photobacterium_phosphoreum_S17_bc13__testmultiplegenomes.RAST.CDS.1927, Photobacterium_phosphoreum_S17_bc13__testmultiplegenomes.RAST.CDS.1080